Carotenoid biosynthesis - Rhizobium oryzihabitans
KEGG pathway roy00906
Organism: Rhizobium oryzihabitans (Prokaryotes > Bacteria > Alphaproteobacteria > Rhizobium)
Projected from a reference pathway through KEGG orthologs, so not all of it need apply to this organism.
Class: Metabolism > Metabolism of terpenoids and polyketides

[Reactions]
* Geranylgeranyl diphosphate => Prephytoene diphosphate. 2 Geranylgeranyl diphosphate <=> Diphosphate + Prephytoene diphosphate (R02065, EC 2.5.1.32). Catalysed by 15-cis-phytoene synthase: G3A56_03300.
* Prephytoene diphosphate => 15-cis-Phytoene. Prephytoene diphosphate <=> Diphosphate + 15-cis-Phytoene (R04218, EC 2.5.1.32). Catalysed by 15-cis-phytoene synthase: G3A56_03300.
* Prephytoene diphosphate => 15-cis-Phytoene. Prephytoene diphosphate <=> all-trans-Phytoene + Diphosphate (R07270, EC 2.5.1.32). Catalysed by 15-cis-phytoene synthase: G3A56_03300.
